Pathway: Fructose and mannose metabolism - Aureibacter tunicatorum
KEGG pathway atk00051
Organism: Aureibacter tunicatorum (Prokaryotes > Bacteria > Bacteroidota > Aureibacter)
Genes are placed on KEGG's reference pathway by orthology. The organism may not use every step.
Class: Metabolism > Carbohydrate metabolism

GDP-Man biosynthesis, Fru-6P => GDP-Man (module M01000, complete in this genome):
(1) D-Fructose 6-phosphate <=> D-Mannose 6-phosphate. D-Mannose 6-phosphate <=> D-Fructose 6-phosphate (R00772, EC 5.3.1.8). Catalysed by mannose-6-phosphate isomerase: manA (AUTU_29300).
(2) D-Mannose 6-phosphate <=> D-Mannose 1-phosphate (R01818, EC 5.4.2.8). Catalysed by phosphomannomutase: AUTU_01910.
(3) D-Mannose 1-phosphate => GDP-mannose. GTP + D-Mannose 1-phosphate <=> Diphosphate + GDP-mannose (R00885, EC 2.7.7.13). Catalysed by mannose-1-phosphate guanylyltransferase: AUTU_34390.

GDP-L-Fuc biosynthesis, GDP-Man => GDP-L-Fuc (module M01016, complete in this genome):
(1) GDP-mannose => GDP-4-dehydro-6-deoxy-D-mannose. GDP-mannose <=> GDP-4-dehydro-6-deoxy-D-mannose + H2O (R00888, EC 4.2.1.47). Catalysed by GDPmannose 4,6-dehydratase: gmd (AUTU_16660).
(2) GDP-4-dehydro-6-deoxy-D-mannose => GDP-L-fucose. GDP-L-fucose + NADP+ <=> GDP-4-dehydro-6-deoxy-D-mannose + NADPH + H+ (R05692, EC 1.1.1.271). Catalysed by GDP-L-fucose synthase: fcl (AUTU_16670).

Further reactions:
* D-Fructose 6-phosphate => D-Fructose 1,6-bisphosphate. ATP + D-Fructose 6-phosphate <=> ADP + D-Fructose 1,6-bisphosphate (R00756, EC 2.7.1.11). Catalysed by 6-phosphofructokinase 1: pfkA2 (AUTU_18520); ATP-dependent phosphofructokinase / diphosphate-dependent phosphofructokinase: pfp (AUTU_18020).
* D-Fructose 1,6-bisphosphate => D-Fructose 6-phosphate. D-Fructose 1,6-bisphosphate + H2O <=> D-Fructose 6-phosphate + Orthophosphate (R00762, EC 3.1.3.11). Catalysed by fructose-1,6-bisphosphatase I: fbp (AUTU_12990).
* D-Fructose 6-phosphate <=> D-Fructose 1,6-bisphosphate. Diphosphate + D-Fructose 6-phosphate <=> Orthophosphate + D-Fructose 1,6-bisphosphate (R00764, EC 2.7.1.90). Catalysed by ATP-dependent phosphofructokinase / diphosphate-dependent phosphofructokinase: pfp.
* D-Fructose 1,6-bisphosphate <=> D-Glyceraldehyde 3-phosphate. D-Fructose 1,6-bisphosphate <=> Glycerone phosphate + D-Glyceraldehyde 3-phosphate (R01068, EC 4.1.2.13). Catalysed by fructose-bisphosphate aldolase, class II: AUTU_15460.
* D-Glyceraldehyde 3-phosphate <=> Glycerone phosphate (R01015, EC 5.3.1.1). Catalysed by triosephosphate isomerase (TIM): tpiA (AUTU_01330).
* D-Fructose 1-phosphate <=> Glycerone phosphate + D-Glyceraldehyde (R02568, EC 4.1.2.13). Catalysed by fructose-bisphosphate aldolase, class II: AUTU_15460.
* L-Fucose <=> L-Fuculose (R03163, EC 5.3.1.25, 5.3.1.3). Catalysed by L-fucose/D-arabinose isomerase: fucI (AUTU_33030).
* D-Allose 6-phosphate <=> D-Allulose 6-phosphate (R09030, EC 5.3.1.6). Catalysed by ribose 5-phosphate isomerase B: rpiB (AUTU_02030).
* D-Mannitol 1-phosphate <=> Mannitol. D-Mannitol 1-phosphate + H2O <=> Mannitol + Orthophosphate (R02167, EC 3.1.3.22). Catalysed by mannitol-1-/sugar-/sorbitol-6-/2-deoxyglucose-6-phosphatase: AUTU_06030.

Modules complete in this genome:
* GDP-L-Fuc biosynthesis, GDP-Man => GDP-L-Fuc (M01016)
* GDP-Man biosynthesis, Fru-6P => GDP-Man (M01000)
